EIF5A hypusination in Trypanosoma cruzi strain CL Brener

Class: Protein modification. Proteins placed by automatic annotation (unreviewed entries).

Member: deoxyhypusine monooxygenase (EC 1.14.99.29). Genes: Tc00.1047053507615.70 (Q4DN31), Tc00.1047053508347.130 (Q4DSX1)
  [eIF5A protein]-deoxyhypusine + AH2 + O2 = [eIF5A protein]-hypusine + A + H2O [RHEA:14101]
